Organism: Digitaria exilis
Source: MapMan bin assignment (PLAZA 5.0)

Genes assigned to this bin (7):
Dexi9A01G0031630, Dexi3A01G0023710, Dexi3A01G0023700, Dexi2A01G0009470, Dexi9B01G0030470, Dexi3B01G0024430, Dexi3B01G0024420

MapMan bin: Vesicle trafficking > post-Golgi trafficking > vesicle tethering > RAB-GTPase membrane association > RAB-GTPase GDP-dissociation inhibitor (RAB-GDI)
Identifier: 22.3.4.4.2
Parent bin: Vesicle trafficking > post-Golgi trafficking > vesicle tethering > RAB-GTPase membrane association
